A KEGG organism pathway
Organism: Actinobacillus arthritidis (Prokaryotes > Bacteria > other Gammaproteobacteria > Actinobacillus)
Derived from the reference map by orthology, which does not show that the pathway is active here.

[Reaction sequence 1]
Step 1: beta-D-Glucose 6-phosphate => D-Glucono-1,5-lactone 6-phosphate. beta-D-Glucose 6-phosphate + NADP+ <=> D-Glucono-1,5-lactone 6-phosphate + NADPH + H+ (R02736, EC 1.1.1.363, 1.1.1.49). Catalysed by glucose-6-phosphate 1-dehydrogenase: zwf (NYR89_00190). Alternatively: beta-D-Glucose 6-phosphate + NAD+ <=> D-Glucono-1,5-lactone 6-phosphate + NADH + H+ (R10907, EC 1.1.1.363). Catalysed by glucose-6-phosphate 1-dehydrogenase: zwf.
Step 2: D-Glucono-1,5-lactone 6-phosphate => 6-Phospho-D-gluconate. D-Glucono-1,5-lactone 6-phosphate + H2O <=> 6-Phospho-D-gluconate (R02035, EC 3.1.1.31). Catalysed by 6-phosphogluconolactonase: pgl (NYR89_00195).
Step 3: 6-Phospho-D-gluconate => D-Ribulose 5-phosphate. 6-Phospho-D-gluconate + NADP+ <=> D-Ribulose 5-phosphate + CO2 + NADPH + H+ (R01528, EC 1.1.1.44). Catalysed by 6-phosphogluconate dehydrogenase: gnd (NYR89_00220). Alternatively: 6-Phospho-D-gluconate + NAD+ <=> D-Ribulose 5-phosphate + CO2 + NADH + H+ (R10221, EC 1.1.1.343). Catalysed by 6-phosphogluconate dehydrogenase: gnd.

[Reaction sequence 2 (genes listed for only part of it)]
Step 1: beta-D-Glucose 6-phosphate => D-Glucono-1,5-lactone 6-phosphate. Reaction R02736 (zwf), as in step 1 of reaction sequence 1. Alternatively: Reaction R10907 (zwf), as in step 1 of reaction sequence 1.
Step 2: D-Glucono-1,5-lactone 6-phosphate => 6-Phospho-D-gluconate. Reaction R02035 (pgl), as in step 2 of reaction sequence 1.
Step 3: 6-Phospho-D-gluconate => D-Ribulose 5-phosphate. Reaction R01528 (gnd), as in step 3 of reaction sequence 1. Alternatively: Reaction R10221 (gnd), as in step 3 of reaction sequence 1.
Step 4: D-Ribulose 5-phosphate <=> D-Xylulose 5-phosphate (R01529, EC 5.1.3.1). Catalysed by ribulose-phosphate 3-epimerase: rpe (NYR89_08090).
Step 5: From the product of step 3: D-Ribulose 5-phosphate <=> D-Ribose 5-phosphate. Reaction R01056. No gene is listed for this step.
Step 6: D-Ribose 5-phosphate + D-Xylulose 5-phosphate <=> Sedoheptulose 7-phosphate + D-Glyceraldehyde 3-phosphate. Reaction R01641. No gene is listed for this step.
Step 7: Sedoheptulose 7-phosphate + D-Glyceraldehyde 3-phosphate <=> D-Erythrose 4-phosphate + D-Fructose 6-phosphate (R08575, EC 2.2.1.2). Catalysed by transaldolase: tal (NYR89_06655).
Step 8: D-Erythrose 4-phosphate + D-Xylulose 5-phosphate <=> D-Fructose 6-phosphate + D-Glyceraldehyde 3-phosphate. Reaction R01067. No gene is listed for this step.
Step 9: D-Fructose 6-phosphate <=> alpha-D-Glucose 6-phosphate. alpha-D-Glucose 6-phosphate <=> D-Fructose 6-phosphate (R13199, EC 5.3.1.9). Catalysed by glucose-6-phosphate isomerase: pgi (NYR89_00825).
Step 10: alpha-D-Glucose 6-phosphate <=> beta-D-Glucose 6-phosphate (R02739, EC 5.3.1.9). Catalysed by glucose-6-phosphate isomerase: pgi.

[Further reactions]
* D-Fructose 6-phosphate => D-Fructose 1,6-bisphosphate. ATP + D-Fructose 6-phosphate <=> ADP + D-Fructose 1,6-bisphosphate (R00756, EC 2.7.1.11). Catalysed by 6-phosphofructokinase 1: pfkA (NYR89_01495).
* 2-Dehydro-3-deoxy-6-phospho-D-gluconate <=> D-Glyceraldehyde 3-phosphate + Pyruvate (R05605, EC 4.1.2.14). Catalysed by 2-dehydro-3-deoxyphosphogluconate aldolase / (4S)-4-hydroxy-2-oxoglutarate aldolase: NYR89_05735.
* D-Ribose 5-phosphate <=> 5-Phospho-alpha-D-ribose 1-diphosphate. ATP + D-Ribose 5-phosphate <=> AMP + 5-Phospho-alpha-D-ribose 1-diphosphate (R01049, EC 2.7.6.1). Catalysed by ribose-phosphate pyrophosphokinase: NYR89_04065.
* 2-Dehydro-3-deoxy-D-gluconate => 2-Dehydro-3-deoxy-6-phospho-D-gluconate. ATP + 2-Dehydro-3-deoxy-D-gluconate <=> ADP + 2-Dehydro-3-deoxy-6-phospho-D-gluconate (R01541, EC 2.7.1.45). Catalysed by 2-dehydro-3-deoxygluconokinase: NYR89_05740.
* D-Fructose 1,6-bisphosphate => D-Fructose 6-phosphate. D-Fructose 1,6-bisphosphate + H2O <=> D-Fructose 6-phosphate + Orthophosphate (R00762, EC 3.1.3.11). Catalysed by fructose-1,6-bisphosphatase I: fbp (NYR89_10355).
* alpha-D-Glucose 6-phosphate <=> beta-D-Fructose 6-phosphate (R02740, EC 5.3.1.9). Catalysed by glucose-6-phosphate isomerase: pgi.
* D-Gluconic acid => 6-Phospho-D-gluconate. ATP + D-Gluconic acid <=> ADP + 6-Phospho-D-gluconate (R01737, EC 2.7.1.12). Catalysed by gluconokinase: NYR89_09035.
* D-Ribose <=> D-Ribose 5-phosphate. ATP + D-Ribose <=> ADP + D-Ribose 5-phosphate (R01051, EC 2.7.1.15). Catalysed by ribokinase: rbsK (NYR89_09070).
* 2-Deoxy-D-ribose 5-phosphate <=> D-Glyceraldehyde 3-phosphate. 2-Deoxy-D-ribose 5-phosphate <=> D-Glyceraldehyde 3-phosphate + Acetaldehyde (R01066, EC 4.1.2.4). Catalysed by deoxyribose-phosphate aldolase: deoC (NYR89_05720), deoC (NYR89_09155).
* Deoxyribose <=> 2-Deoxy-D-ribose 5-phosphate. 2-Deoxy-D-ribose 5-phosphate + ADP <=> Deoxyribose + ATP (R02750, EC 2.7.1.15). Catalysed by ribokinase: rbsK.
* D-Glucose => D-Glucono-1,5-lactone. D-Glucose + Ubiquinone <=> D-Glucono-1,5-lactone + Ubiquinol (R06620, EC 1.1.5.2). Catalysed by quinoprotein glucose dehydrogenase: NYR89_01100.

Name of this pathway: Pentose phosphate pathway - Actinobacillus arthritidis
KEGG pathway aart00030
Class: Metabolism > Carbohydrate metabolism

[Modules complete in this genome]
* PRPP biosynthesis, ribose-5P => PRPP (M00005)
* Pentose phosphate pathway, oxidative phase, glucose-6P => ribulose-5P (M00006)
